L-histidine biosynthesis in Brevibacillus invocatus

Class: Amino-acid biosynthesis. Proteins placed by automatic annotation (unreviewed entries).

Sub-pathway: L-histidine from 5-phospho-alpha-D-ribose 1-diphosphate
Step 1 of 9: ATP phosphoribosyltransferase (EC 2.4.2.17). Genes: hisG (EDM52_00465, A0A3M8CMR6)
  1-(5-phospho-beta-D-ribosyl)-ATP + diphosphate = 5-phospho-alpha-D-ribose 1-diphosphate + ATP [RHEA:18473]
Step 3 of 9: phosphoribosyl-AMP cyclohydrolase (EC 3.5.4.19); phosphoribosyl-ATP diphosphatase (EC 3.6.1.31). Genes: hisI (EDM52_00435, A0A3M8CMS0)
  1-(5-phospho-beta-D-ribosyl)-5'-AMP + H2O = 1-(5-phospho-beta-D-ribosyl)-5-[(5-phospho-beta-D-ribosylamino)methylideneamino]imidazole-4-carboxamide [RHEA:20049]
  1-(5-phospho-beta-D-ribosyl)-ATP + H2O = 1-(5-phospho-beta-D-ribosyl)-5'-AMP + diphosphate + H(+) [RHEA:22828]
Step 4 of 9: 1-(5-phosphoribosyl)-5-[(5-phosphoribosylamino)methylideneamino]imidazole-4-carboxamide isomerase (EC 5.3.1.16). Genes: hisA (EDM52_00445, A0A3M8CMP3)
  1-(5-phospho-beta-D-ribosyl)-5-[(5-phospho-beta-D-ribosylamino)methylideneamino]imidazole-4-carboxamide = 5-[(5-phospho-1-deoxy-D-ribulos-1-ylimino)methylamino]-1-(5-phospho-beta-D-ribosyl)imidazole-4-carboxamide [RHEA:15469]
Step 5 of 9: imidazole glycerol-phosphate synthase (EC 4.3.2.10). Genes: hisF (EDM52_00440, A0A3M8CNK3)
  5-[(5-phospho-1-deoxy-D-ribulos-1-ylimino)methylamino]-1-(5-phospho-beta-D-ribosyl)imidazole-4-carboxamide + L-glutamine = D-erythro-1-(imidazol-4-yl)glycerol 3-phosphate + 5-amino-1-(5-phospho-beta-D-ribosyl)imidazole-4-carboxamide + L-glutamate + H(+) [RHEA:24793]
Step 5 of 9: imidazole glycerol-phosphate synthase (EC 4.3.2.10); glutaminase (EC 3.5.1.2). Genes: hisH (EDM52_00450, A0A3M8CN12)
  5-[(5-phospho-1-deoxy-D-ribulos-1-ylimino)methylamino]-1-(5-phospho-beta-D-ribosyl)imidazole-4-carboxamide + L-glutamine = D-erythro-1-(imidazol-4-yl)glycerol 3-phosphate + 5-amino-1-(5-phospho-beta-D-ribosyl)imidazole-4-carboxamide + L-glutamate + H(+) [RHEA:24793]
  L-glutamine + H2O = L-glutamate + NH4(+) [RHEA:15889]
Step 6 of 9: imidazoleglycerol-phosphate dehydratase (EC 4.2.1.19). Genes: hisB (EDM52_00455, A0A3M8CMU3)
  D-erythro-1-(imidazol-4-yl)glycerol 3-phosphate = 3-(imidazol-4-yl)-2-oxopropyl phosphate + H2O [RHEA:11040]
Step 7 of 9: histidinol-phosphate transaminase (EC 2.6.1.9). Genes: hisC (EDM52_07045, A0A3M8CIZ7), hisC (EDM52_05895, A0A3M8CJX7)
  L-histidinol phosphate + 2-oxoglutarate = 3-(imidazol-4-yl)-2-oxopropyl phosphate + L-glutamate [RHEA:23744]
Step 8 of 9: histidinol-phosphatase (EC 3.1.3.15). Genes: EDM52_09310 (A0A3M8CGQ3)
  L-histidinol phosphate + H2O = L-histidinol + phosphate [RHEA:14465]
Step 9 of 9: histidinol dehydrogenase (EC 1.1.1.23). Genes: hisD (EDM52_00460, A0A3M8CQ63)
  L-histidinol + 2 NAD(+) + H2O = L-histidine + 2 NADH + 3 H(+) [RHEA:20641]

Not placed at a step:
Other members. Genes: hisZ (EDM52_00470, A0A3M8CP03)
